Organism: Desulfuromusa kysingii. Proteins placed by automatic annotation (unreviewed entries).

Member: tRNA (guanine(46)-N(7))-methyltransferase (EC 2.1.1.33). Genes: trmB (SAMN05660420_00396, A0A1H3W291)
  guanosine(46) in tRNA + S-adenosyl-L-methionine = N(7)-methylguanosine(46) in tRNA + S-adenosyl-L-homocysteine [RHEA:42708]

Pathway: N(7)-methylguanine-tRNA biosynthesis (trna modification) in Desulfuromusa kysingii.
